# Cell cycle organisation > cytokinesis > endoplasmic reticulum (ER) reorganisation

Organism: Chlamydomonas reinhardtii
Source: MapMan bin assignment (PLAZA 5.0)

Cell cycle organisation > cytokinesis > endoplasmic reticulum (ER) reorganisation > ER-associated protein (Reticulon) (1):
CHLRE_06g308950v5

Cell cycle organisation > cytokinesis > endoplasmic reticulum (ER) reorganisation > ER tubulae formation factor (RHD3/RL) (1):
- CHLRE_10g439600v5 (uncharacterized protein)

Cell cycle organisation > cytokinesis > endoplasmic reticulum (ER) reorganisation > regulatory E3 ubiquitin protein ligase (LUNAPARK) (1):
CHLRE_03g161750v5

Cell cycle organisation > cytokinesis > endoplasmic reticulum (ER) reorganisation > ER body formation factor (NAIP) (1):
- CHLRE_02g097300v5 (uncharacterized protein)

Identifier: 13.4.5
Parent bin: Cell cycle organisation > cytokinesis
Child terms with annotated genes: Cell cycle organisation > cytokinesis > endoplasmic reticulum (ER) reorganisation > ER-associated protein (Reticulon) (1); Cell cycle organisation > cytokinesis > endoplasmic reticulum (ER) reorganisation > ER tubulae formation factor (RHD3/RL) (1); Cell cycle organisation > cytokinesis > endoplasmic reticulum (ER) reorganisation > regulatory E3 ubiquitin protein ligase (LUNAPARK) (1); Cell cycle organisation > cytokinesis > endoplasmic reticulum (ER) reorganisation > ER body formation factor (NAIP) (1)
